Organism: Aquilegia oxysepala
Source: MapMan bin assignment (PLAZA 5.0)

Component APC3 (1):
Aqoxy7G03886

Component APC6 (2):
Aqoxy4G00276, Aqoxy3G02037

Component APC7 (1):
Aqoxy5G00678

Component APC8 (1):
Aqoxy3G03142

MapMan bin: Cell cycle organisation > mitosis and meiosis > metaphase to anaphase transition > Anaphase-Promoting Complex/Cyclosome (APC/C)-dependent ubiquitination > APC/C E3 ubiquitin protein ligase complex > arc lamp subcomplex
Identifier: 13.3.3.1.1.2
Parent bin: Cell cycle organisation > mitosis and meiosis > metaphase to anaphase transition > Anaphase-Promoting Complex/Cyclosome (APC/C)-dependent ubiquitination > APC/C E3 ubiquitin protein ligase complex
Child terms with annotated genes: Cell cycle organisation > mitosis and meiosis > metaphase to anaphase transition > Anaphase-Promoting Complex/Cyclosome (APC/C)-dependent ubiquitination > APC/C E3 ubiquitin protein ligase complex > arc lamp subcomplex > component APC3 (1); Cell cycle organisation > mitosis and meiosis > metaphase to anaphase transition > Anaphase-Promoting Complex/Cyclosome (APC/C)-dependent ubiquitination > APC/C E3 ubiquitin protein ligase complex > arc lamp subcomplex > component APC6 (2); Cell cycle organisation > mitosis and meiosis > metaphase to anaphase transition > Anaphase-Promoting Complex/Cyclosome (APC/C)-dependent ubiquitination > APC/C E3 ubiquitin protein ligase complex > arc lamp subcomplex > component APC7 (1); Cell cycle organisation > mitosis and meiosis > metaphase to anaphase transition > Anaphase-Promoting Complex/Cyclosome (APC/C)-dependent ubiquitination > APC/C E3 ubiquitin protein ligase complex > arc lamp subcomplex > component APC8 (1)
